# Peroxisome - Leucobacter denitrificans
KEGG pathway ldn04146
Organism: Leucobacter denitrificans (Prokaryotes > Bacteria > Actinomycetota > Leucobacter)
The steps and any description are KEGG's general ones. This genome's genes are matched to them by orthology.
Class: Cellular Processes > Transport and catabolism

[Genes]
* H9L06_09675: acyl-CoA dehydrogenase family protein [K00232; EC 1.3.3.6]
* H9L06_03090: long-chain fatty acid--CoA ligase [K01897; EC 6.2.1.3]
* H9L06_06555: acyl--CoA ligase [K01897; EC 6.2.1.3]
* H9L06_07810: AMP-binding protein [K01897; EC 6.2.1.3]
* nudC (H9L06_00375): NAD(+) diphosphatase [K03426; EC 3.6.1.22]
* H9L06_03775: NADP-dependent isocitrate dehydrogenase [K00031; EC 1.1.1.42]
* H9L06_08845: catalase [K03781; EC 1.11.1.6]
* H9L06_02285: superoxide dismutase [K04564; EC 1.15.1.1]
